EMBL GEMs Candidimonas bauzanensis CGMCC 1 10190: Glycolysis
Organism: Candidimonas bauzanensis CGMCC 1 10190
3 reactions and 4 genes.
The model file names no subsystems; reactions are grouped by the subsystem or pathway that their identifiers have in BiGG, VMH, KEGG or MetaCyc, so a group may be only a fragment of its pathway.

- ATP + 2 H+ + 2-Dehydro-D-gluconate -> ADP + 6-Phospho-2-dehydro-D-gluconate in the cytosol. Dehydrogluconokinase (EC 2.7.1.13), encoded by WP_073107381.1.
- NADPH + 6-Phospho-2-dehydro-D-gluconate <-> 6-Phospho-D-gluconate + 2 H+ + NADP+ in the cytosol. Phosphogluconate 2 dehydrogenase (EC 1.1.1.43), encoded by WP_073107541.1.
- FAD [cytosol] + D-Gluconate [periplasm] <-> FADH2 [cytosol] + 2-Dehydro-D-gluconate [periplasm]. GADktpp (EC 1.1.99.3), encoded by WP_073101722.1 and WP_073110038.1.

Genes: WP_073107381.1, WP_073101722.1, WP_073110038.1, WP_073107541.1